Pathway: fondaparinux pharmacodynamics pathway
Species: Chlorocebus sabaeus
Database: Rat Genome Database Pathway Ontology annotations
Description: The pathway of fondaparinux-target interaction and of the biochemical or physiological responses to drug. Fondaparinux is a synthetic pentasaccharide factor Xa inhibitor. Genetic variations can cause differences in the response of the organism to the drug.
Identifier: PW:0002437
Parent terms: is a fondaparinux drug pathway
Evidence codes: ISO sequence orthology

Genes annotated directly: ISO from SMPDB (20):
PLG, F12, F5, VKORC1, FGA, F13B, F13A1, F3, GGCX, COL1A1, SERPINC1, F10, FGG, PLAT, F11, KLKB1, F8, F9, F7, FGB
